Pathway: Glutathione metabolism - Buchananella felis
KEGG pathway bfy00480
Organism: Buchananella felis (Prokaryotes > Bacteria > Actinomycetota > Buchananella)
Derived from the reference map by orthology, which does not show that the pathway is active here.
Only part of this genome's gene assignments is listed here.
Class: Metabolism > Metabolism of other amino acids

[Reactions]
- Cys-Gly => Glycine + L-Cysteine. Cys-Gly + H2O <=> L-Cysteine + Glycine (R00899, EC 3.4.11.2). Catalysed by aminopeptidase N: pepN (ABYF36_07230), pepN (ABYF36_08850).
- R-S-Cysteinylglycine => S-Substituted L-cysteine + Glycine. R-S-Cysteinylglycine + H2O <=> S-Substituted L-cysteine + Glycine (R04951, EC 3.4.11.2). Catalysed by aminopeptidase N: pepN.
- NADP+ => NADPH. 6-Phospho-D-gluconate + NADP+ <=> D-Ribulose 5-phosphate + CO2 + NADPH + H+ (R01528, EC 1.1.1.44). Catalysed by 6-phosphogluconate dehydrogenase: gndA (ABYF36_03755).
- NADP+ => NADPH. beta-D-Glucose 6-phosphate + NADP+ <=> D-Glucono-1,5-lactone 6-phosphate + NADPH + H+ (R02736, EC 1.1.1.363, 1.1.1.49). Catalysed by glucose-6-phosphate 1-dehydrogenase: zwf (ABYF36_09030).
